Organism: Actinidia chinensis
Source: MapMan bin assignment (PLAZA 5.0)

Genes assigned to this bin (1):
- Actinidia26193

MapMan bin: RNA processing > pre-mRNA splicing > U12-type-intron-specific minor spliceosome > splicing factor (RGH3)
Identifier: 16.2.4.3
Parent bin: RNA processing > pre-mRNA splicing > U12-type-intron-specific minor spliceosome
